Pathway: Glyoxylate and dicarboxylate metabolism - Algicella marina
KEGG pathway amaq00630
Organism: Algicella marina (Prokaryotes > Bacteria > Alphaproteobacteria > Algicella)
The steps and any description are KEGG's general ones. This genome's genes are matched to them by orthology.
Class: Metabolism > Carbohydrate metabolism

Ethylmalonyl pathway (module M00373, complete in this genome)
(1) Acetyl-CoA => Acetoacetyl-CoA. 2 Acetyl-CoA <=> CoA + Acetoacetyl-CoA (R00238, EC 2.3.1.9). Catalysed by acetyl-CoA C-acetyltransferase: GO499_00485, GO499_09065, GO499_10355, GO499_18500.
(2) Acetoacetyl-CoA => (R)-3-Hydroxybutanoyl-CoA. (R)-3-Hydroxybutanoyl-CoA + NADP+ <=> Acetoacetyl-CoA + NADPH + H+ (R01977, EC 1.1.1.36). Catalysed by acetoacetyl-CoA reductase: phbB (GO499_18495).
(3) (R)-3-Hydroxybutanoyl-CoA => Crotonoyl-CoA. (R)-3-Hydroxybutanoyl-CoA <=> Crotonoyl-CoA + H2O (R03027, EC 4.2.1.55). Catalysed by 3-hydroxybutyryl-CoA dehydratase: GO499_12280.
(4) Crotonoyl-CoA => (2S)-Ethylmalonyl-CoA. (2S)-Ethylmalonyl-CoA + NADP+ <=> Crotonoyl-CoA + CO2 + NADPH + H+ (R09291, EC 1.3.1.85). Catalysed by crotonyl-CoA carboxylase/reductase: ccrA (GO499_14275).
(5) (2S)-Ethylmalonyl-CoA <=> (2R)-Ethylmalonyl-CoA (R09979, EC 5.1.99.1). Catalysed by methylmalonyl-CoA/ethylmalonyl-CoA epimerase: mce (GO499_13295).
(6) (2R)-Ethylmalonyl-CoA <=> (2S)-Methylsuccinyl-CoA (R09292, EC 5.4.99.63). Catalysed by ethylmalonyl-CoA mutase: GO499_14280.
(7) (2S)-Methylsuccinyl-CoA => 2-Methylfumaryl-CoA. (2S)-Methylsuccinyl-CoA + Electron-transferring flavoprotein <=> 2-Methylfumaryl-CoA + Reduced electron-transferring flavoprotein (R09293, EC 1.3.8.12). Catalysed by (2S)-methylsuccinyl-CoA dehydrogenase: GO499_18380.
(8) 2-Methylfumaryl-CoA => L-erythro-3-Methylmalyl-CoA. L-erythro-3-Methylmalyl-CoA <=> 2-Methylfumaryl-CoA + H2O (R05076, EC 4.2.1.148). Catalysed by 2-methylfumaryl-CoA hydratase: GO499_14335.
(9) L-erythro-3-Methylmalyl-CoA => Propanoyl-CoA + Glyoxylate. Propanoyl-CoA + Glyoxylate <=> L-erythro-3-Methylmalyl-CoA (R00934, EC 4.1.3.24). Catalysed by malyl-CoA/(S)-citramalyl-CoA lyase: GO499_03725, GO499_18685.
(10) Glyoxylate <=> L-Malyl-CoA. L-Malyl-CoA <=> Acetyl-CoA + Glyoxylate (R00473, EC 4.1.3.24). Catalysed by malyl-CoA/(S)-citramalyl-CoA lyase: GO499_03725, GO499_18685.
(11) L-Malyl-CoA => (S)-Malate. L-Malyl-CoA + H2O <=> (S)-Malate + CoA (R10612, EC 3.1.2.30). Catalysed by (3S)-malyl-CoA thioesterase: GO499_14350.
(12) From the product of step 9: Propanoyl-CoA => (S)-Methylmalonyl-CoA. ATP + Propanoyl-CoA + HCO3- <=> ADP + Orthophosphate + (S)-Methylmalonyl-CoA (R01859, EC 6.4.1.3). Catalysed by propionyl-CoA carboxylase alpha subunit: GO499_01775; propionyl-CoA carboxylase beta subunit: GO499_01755.
(13) (S)-Methylmalonyl-CoA => (R)-Methylmalonyl-CoA. (R)-Methylmalonyl-CoA <=> (S)-Methylmalonyl-CoA (R02765, EC 5.1.99.1). Catalysed by methylmalonyl-CoA/ethylmalonyl-CoA epimerase: mce.
(14) (R)-Methylmalonyl-CoA <=> Succinyl-CoA (R00833, EC 5.4.99.2). Catalysed by methylmalonyl-CoA mutase: scpA (GO499_01785).

Methylaspartate cycle (module M00740, partly present)
(1) Oxaloacetate + Acetyl-CoA <=> Citrate. Citrate + CoA <=> Acetyl-CoA + H2O + Oxaloacetate (R00351, EC 2.3.3.1, 2.3.3.5). Catalysed by citrate synthase: GO499_01020, GO499_05710; 2-methylcitrate synthase: GO499_06620.
(2) Citrate <=> cis-Aconitate. Citrate <=> cis-Aconitate + H2O (R01325, EC 4.2.1.3). Catalysed by aconitate hydratase 2 / 2-methylisocitrate dehydratase: GO499_03970; aconitate hydratase A / 2-methylisocitrate dehydratase: acnA (GO499_02645).
(3) cis-Aconitate <=> Isocitrate. Isocitrate <=> cis-Aconitate + H2O (R01900, EC 4.2.1.3). Catalysed by aconitate hydratase 2 / 2-methylisocitrate dehydratase: GO499_03970; aconitate hydratase A / 2-methylisocitrate dehydratase: acnA.
(4) Isocitrate => Oxalosuccinate. Isocitrate + NADP+ <=> Oxalosuccinate + NADPH + H+ (R01899, EC 1.1.1.42). Catalysed by isocitrate dehydrogenase: GO499_06465, GO499_08165.
(5) Oxalosuccinate => 2-Oxoglutarate. Oxalosuccinate <=> 2-Oxoglutarate + CO2 (R00268, EC 1.1.1.42). Catalysed by isocitrate dehydrogenase: GO499_06465, GO499_08165.
(6) 2-Oxoglutarate => L-Glutamate. L-Glutamate + NADP+ + H2O <=> 2-Oxoglutarate + Ammonia + NADPH + H+ (R00248, EC 1.4.1.3). Catalysed by glutamate dehydrogenase (NAD(P)+): GO499_01530.
(7) L-Glutamate => L-threo-3-Methylaspartate. Reaction R00262. No gene is listed for this step.
(8) L-threo-3-Methylaspartate => Mesaconate. Reaction R03696. No gene is listed for this step.
(9) Mesaconate => 2-Methylfumaryl-CoA. Reaction R10904. No gene is listed for this step.
(10) 2-Methylfumaryl-CoA => L-erythro-3-Methylmalyl-CoA. Reaction R05076 (GO499_14335), as in step 8 of module M00373.
(11) L-erythro-3-Methylmalyl-CoA => Glyoxylate. Reaction R00934 (GO499_03725, GO499_18685), as in step 9 of module M00373.
(12) Glyoxylate + Acetyl-CoA <=> L-Malyl-CoA. Reaction R00473 (GO499_03725, GO499_18685), as in step 10 of module M00373.
(13) L-Malyl-CoA => (S)-Malate. Reaction R10612 (GO499_14350), as in step 11 of module M00373.
(14) (S)-Malate <=> Oxaloacetate. (S)-Malate + NAD+ <=> Oxaloacetate + NADH + H+ (R00342, EC 1.1.1.37). Catalysed by malate dehydrogenase: mdh (GO499_14365).

Further reactions
* 2-Phosphoglycolate => Glycolate. 2-Phosphoglycolate + H2O <=> Glycolate + Orthophosphate (R01334, EC 3.1.3.18). Catalysed by phosphoglycolate phosphatase: GO499_01660, GO499_03340, GO499_08855, GO499_13260.
* Glycolate + Oxygen <=> Glyoxylate + Hydrogen peroxide (R00475, EC 1.1.3.15). Catalysed by glycolate dehydrogenase FAD-linked subunit: GO499_13625; glycolate dehydrogenase FAD-binding subunit: GO499_13620; glycolate dehydrogenase iron-sulfur subunit: glcF (GO499_13610).
* Hydrogen peroxide => Oxygen. 2 Hydrogen peroxide <=> Oxygen + 2 H2O (R00009, EC 1.11.1.6). Catalysed by catalase: GO499_09385.
* Glyoxylate + L-Glutamate => 2-Oxoglutarate + Glycine. Glycine + 2-Oxoglutarate <=> Glyoxylate + L-Glutamate (R00372, EC 2.6.1.44). Catalysed by alanine-glyoxylate transaminase / serine-glyoxylate transaminase / serine-pyruvate transaminase: GO499_10695.
* Glyoxylate => Glycine. L-Alanine + Glyoxylate <=> Pyruvate + Glycine (R00369, EC 2.6.1.44). Catalysed by alanine-glyoxylate transaminase / serine-glyoxylate transaminase / serine-pyruvate transaminase: GO499_10695.
* Glycine => L-Serine. 5,10-Methylenetetrahydrofolate + Glycine + H2O <=> Tetrahydrofolate + L-Serine (R00945, EC 2.1.2.1). Catalysed by glycine hydroxymethyltransferase: GO499_10445.
* L-Serine + Glyoxylate <=> Hydroxypyruvate + Glycine (R00588, EC 2.6.1.45). Catalysed by alanine-glyoxylate transaminase / serine-glyoxylate transaminase / serine-pyruvate transaminase: GO499_10695.
* Hydroxypyruvate => D-Glycerate. D-Glycerate + NAD+ <=> Hydroxypyruvate + NADH + H+ (R01388, EC 1.1.1.26, 1.1.1.81). Catalysed by glyoxylate reductase: GO499_12295; glyoxylate/hydroxypyruvate reductase: GO499_10020.
* Hydroxypyruvate => D-Glycerate. D-Glycerate + NADP+ <=> Hydroxypyruvate + NADPH + H+ (R01392, EC 1.1.1.79, 1.1.1.81). Catalysed by glyoxylate/hydroxypyruvate reductase: GO499_10020.
* Glycine => Ammonia. Glycine + Tetrahydrofolate + NAD+ <=> 5,10-Methylenetetrahydrofolate + Ammonia + CO2 + NADH + H+ (R01221, EC 1.4.1.27). Catalysed by dihydrolipoyl dehydrogenase: lpdA (GO499_05375), GO499_14405.
* L-Aspartate + Glyoxylate => Glycine + Oxaloacetate. Glycine + Oxaloacetate <=> Glyoxylate + L-Aspartate (R00373, EC 2.6.1.35). Catalysed by glycine---oxaloacetate transaminase: GO499_17955.
* Glycine + Glyoxylate => D-erythro-3-Hydroxyaspartate. D-erythro-3-Hydroxyaspartate <=> Glycine + Glyoxylate (R09718, EC 4.1.3.41). Catalysed by 3-hydroxy-D-aspartate aldolase: GO499_17965.
* D-erythro-3-Hydroxyaspartate => Iminoaspartate. D-erythro-3-Hydroxyaspartate <=> Iminoaspartate + H2O (R13464, EC 4.2.1.184). Catalysed by (3S)-3-hydroxy-D-aspartate dehydratase: GO499_17960.
* Iminoaspartate => L-Aspartate. L-Aspartate + NAD+ <=> Iminoaspartate + NADH + H+ (R07410, EC 1.4.1.29). Catalysed by iminosuccinate reductase: GO499_17970.
* Formate <=> CO2. Formate + NAD+ <=> H+ + CO2 + NADH (R00519, EC 1.17.1.9). Catalysed by formate dehydrogenase major subunit: GO499_03600, GO499_08745; formate dehydrogenase iron-sulfur subunit: GO499_08740; formate dehydrogenase beta subunit: GO499_03605.
* Oxalyl-CoA => Formyl-CoA. Oxalyl-CoA <=> Formyl-CoA + CO2 (R01908, EC 4.1.1.8). Catalysed by oxalyl-CoA decarboxylase: GO499_02815.
* Formyl-CoA => Oxalyl-CoA + Formate. Formyl-CoA + Oxalate <=> Formate + Oxalyl-CoA (R07290, EC 2.8.3.16). Catalysed by formyl-CoA transferase: frc (GO499_02810).
* (S)-Malate => L-Malyl-CoA. ATP + (S)-Malate + CoA <=> ADP + Orthophosphate + L-Malyl-CoA (R01256, EC 6.2.1.9). Catalysed by malate-CoA ligase subunit alpha: sucD (GO499_03745); malate-CoA ligase subunit beta: GO499_03740.
* Glycolate <=> Glyoxylate. Glycolate + NADP+ <=> Glyoxylate + NADPH + H+ (R00465, EC 1.1.1.79). Catalysed by glyoxylate/hydroxypyruvate reductase: GO499_10020.
* Glycolate => Glyoxylate. Glycolate + Acceptor <=> Glyoxylate + Reduced acceptor (R00476, EC 1.1.99.14). Catalysed by glycolate dehydrogenase FAD-linked subunit: GO499_13625; glycolate dehydrogenase FAD-binding subunit: GO499_13620; glycolate dehydrogenase iron-sulfur subunit: glcF.
* Glycolate <=> Glyoxylate. Glycolate + NAD+ <=> Glyoxylate + NADH + H+ (R00717, EC 1.1.1.26). Catalysed by glyoxylate reductase: GO499_12295.
* L-Glutamate => L-Glutamine. ATP + L-Glutamate + Ammonia <=> ADP + Orthophosphate + L-Glutamine (R00253, EC 6.3.1.2). Catalysed by glutamine synthetase: glnA (GO499_05875), GO499_08120, GO499_08830, GO499_19085, GO499_19120.
* Hydroxypyruvate <=> 2-Hydroxy-3-oxopropanoate (R01394, EC 5.3.1.22). Catalysed by hydroxypyruvate isomerase: GO499_09315.
* D-Glycerate => 2-Phospho-D-glycerate. D-Glycerate + ATP <=> 2-Phospho-D-glycerate + ADP (R08572, EC 2.7.1.165). Catalysed by glycerate 2-kinase: GO499_19075.
* Acetate => Acetyl-CoA. ATP + Acetate + CoA <=> AMP + Diphosphate + Acetyl-CoA (R00235, EC 6.2.1.1). Catalysed by acetyl-CoA synthetase: GO499_08890, acs (GO499_17220).
* 4-Hydroxy-2-oxoglutarate <=> Pyruvate + Glyoxylate (R00470, EC 4.1.3.42). Catalysed by 2-dehydro-3-deoxyphosphogluconate aldolase / (4S)-4-hydroxy-2-oxoglutarate aldolase: eda (GO499_17040).

Modules complete in this genome
* Ethylmalonyl pathway (M00373)
* Propanoyl-CoA metabolism, propanoyl-CoA => succinyl-CoA (M00741)
